A KEGG organism pathway
Organism: Odobenus rosmarus divergens (Pacific walrus) (Eukaryotes > Animals > Mammals > Carnivora)
Genes are placed on KEGG's reference pathway by orthology. The organism may not use every step.

Interactions and regulation (reference wiring, genes placed by orthology):
- L-Leucine inhibits SESN2.
- SESN2 inhibits MIOS group (MIOS, SEH1L, WDR24, WDR59, SEC13).
- MIOS group inhibits DEPDC5/NPRL2/NPRL3.
- DEPDC5/NPRL2/NPRL3 inhibits RRAGA/RRAGB.
- RRAGA/RRAGB binds RRAGC/RRAGD.
- L-Arginine inhibits CASTOR1.
- CASTOR1 inhibits MIOS group.
- CASTOR1 binds CASTOR2.
- SLC7A5 binds SLC3A2.
- AMP activates PRKAA1/PRKAA2.
- PRKAA1/PRKAA2 activates the complex of TSC1/TSC2 + TBC1D7 by phosphorylation.
- PRKAA1/PRKAA2 inhibits MTOR by phosphorylation.
- The complex of TSC1/TSC2 + TBC1D7 inhibits RHEB.
- RHEB activates MTOR.
- MTOR binds MLST8, TELO2, RPTOR and TTI1.
- MTOR activates CLIP1, GRB10, LPIN1/LPIN2/LPIN3 and RPS6KB1/RPS6KB2 by phosphorylation.
- MTOR inhibits ULK1/ULK2 and EIF4EBP1 by phosphorylation.
- TELO2 binds TTI1.
- EIF4EBP1 inhibits EIF4E1B/EIF4E/EIF4E2.
- RPS6KB1/RPS6KB2 activates EIF4B and RPS6 by phosphorylation.
- The complex of STK11 + STRADA/STRADB + CAB39/CAB39L activates PRKAA1/PRKAA2 by phosphorylation.
- SLC38A9 activates LAMTOR1 group (LAMTOR1, LAMTOR2, LAMTOR3, LAMTOR4, LAMTOR5, 101379441 [LAMTOR5]).
- LAMTOR1 group activates the complex of RRAGA/RRAGB + RRAGC/RRAGD.
- The complex of RRAGA/RRAGB + RRAGC/RRAGD activates MTOR.
- ATP6V1A group (ATP6V1A, ATP6V1B2, ATP6V1B1, ATP6V1C2, ATP6V1C1, ATP6V1D, ATP6V1E2, ATP6V1E1, ATP6V1F, ATP6V1G2, ATP6V1G3, ATP6V1G1, ATP6V1H, 101383455 [ATPeV1E], 101384010 [ATPeV1G]) activates LAMTOR1 group.
- FNIP1/FNIP2 binds FLCN/101371328 [FLCN].
- The complex of FLCN/101371328 [FLCN] + FNIP1/FNIP2 activates the complex of RRAGA/RRAGB + RRAGC/RRAGD.
- SKP2 inhibits RRAGA/RRAGB by ubiquitination.
- RNF152 inhibits RRAGA/RRAGB by ubiquitination.
- WNT1 group (WNT1, WNT2, WNT2B, WNT3, WNT3A, WNT4, WNT5B, WNT5A, WNT6, WNT7A, WNT7B, WNT8B, WNT8A, WNT9B, WNT9A, WNT10B, WNT10A, WNT11, WNT16) activates the complex of FZD7 group (FZD7, FZD1, FZD2, FZD3, FZD4, FZD8, FZD5, FZD6, FZD9, FZD10) + LRP6/LRP5.
- The complex of FZD7 group + LRP6/LRP5 activates DVL1/DVL2/DVL3.
- DVL1/DVL2/DVL3 inhibits GSK3B.
- GSK3B activates the complex of TSC1/TSC2 + TBC1D7 by phosphorylation.
- TNF activates TNFRSF1A.
- TNFRSF1A activates IKBKB.
- IKBKB inhibits the complex of TSC1/TSC2 + TBC1D7 by phosphorylation.
- FZD7 group binds LRP6/LRP5.
- DDIT4 activates the complex of TSC1/TSC2 + TBC1D7.
- DEPTOR inhibits MTOR.
- PTEN inhibits Phosphatidylinositol-3,4,5-trisphosphate by phosphorylation.
- Phosphatidylinositol-3,4,5-trisphosphate activates PDPK1.
- PDPK1 activates AKT2/AKT3/AKT1 by phosphorylation.
- AKT2/AKT3/AKT1 activates CHUK.
- AKT2/AKT3/AKT1 inhibits AKT1S1 and the complex of TSC1/TSC2 + TBC1D7 by phosphorylation.
- AKT1S1 inhibits RPTOR and MTOR.
- CHUK activates MTOR by phosphorylation.
- MTOR binds RICTOR.
- MTOR activates RHOA, PRKCA/PRKCB/PRKCG and SGK1 by phosphorylation.
- RICTOR binds MAPKAP1 and PRR5L/PRR5.
- IGF1/INS activates IGF1R/INSR.
- IGF1R/INSR activates GRB2 and IRS1.
- GRB2 activates SOS1/SOS2.
- SOS1/SOS2 activates HRAS group (HRAS, KRAS, NRAS, 101367134 [HRAS]).
- HRAS group activates BRAF/RAF1.
- BRAF/RAF1 activates MAP2K1/MAP2K2 by phosphorylation.
- MAP2K1/MAP2K2 activates MAPK1/MAPK3 by phosphorylation.
- MAPK1/MAPK3 activates RPS6KA3 group (RPS6KA3, RPS6KA1, RPS6KA2, RPS6KA6) by phosphorylation.
- MAPK1/MAPK3 inhibits the complex of TSC1/TSC2 + TBC1D7 by phosphorylation.
- RPS6KA3 group inhibits the complex of TSC1/TSC2 + TBC1D7 by phosphorylation.
- IRS1 activates PIK3CA group (PIK3CA, PIK3CB, PIK3CD, PIK3R1, PIK3R2, PIK3R3) by phosphorylation.
- PIK3CA group activates Phosphatidylinositol-3,4,5-trisphosphate.
- PIK3CA group activates MTOR by phosphorylation.
- GRB10 inhibits IGF1R/INSR.
- RPS6KB1/RPS6KB2 inhibits IRS1 by phosphorylation.

Genes:
- WNT2 (101364222): protein Wnt-2 [K00182]
- WNT2B (101373643): protein Wnt-2b [K00182]
- WNT3 (101374826): proto-oncogene Wnt-3 [K00312]
- WNT3A (101381764): protein Wnt-3a [K00312]
- WNT4 (101365138): protein Wnt-4 isoform X1 [K00408]
- WNT5B (101364119): protein Wnt-5b [K00444]
- WNT5A (101378764): protein Wnt-5a isoform X1 [K00444]
- WNT6 (101374890): protein Wnt-6 [K00445]
- WNT7A (101381717): protein Wnt-7a [K00572]
- WNT7B (101386348): protein Wnt-7b isoform X1 [K00572]
- WNT8B (101365801): protein Wnt-8b [K00714]
- WNT8A (101370196): protein Wnt-8a [K00714]
- PIK3CA (101370689): phosphatidylinositol 4,5-bisphosphate 3-kinase catalytic subunit alpha isoform [K00922; EC 2.7.1.153]
- PIK3CB (101385241): phosphatidylinositol 4,5-bisphosphate 3-kinase catalytic subunit beta isoform isoform X1 [K00922; EC 2.7.1.153]
- PIK3CD (101385267): phosphatidylinositol 4,5-bisphosphate 3-kinase catalytic subunit delta isoform [K00922; EC 2.7.1.153]
- WNT9B (101375113): protein Wnt-9b [K01064]
- WNT9A (101377699): protein Wnt-9a [K01064]
- PTEN (101367385): phosphatidylinositol 3,4,5-trisphosphate 3-phosphatase and dual-specificity protein phosphatase PTEN [K01110; EC 3.1.3.16, 3.1.3.48, 3.1.3.67]
- WNT10B (101370799): protein Wnt-10b [K01357]
- WNT10A (101375180): protein Wnt-10a [K01357]
- WNT11 (101386420): protein Wnt-11 [K01384]
- WNT16 (101381671): protein Wnt-16 [K01558]
- ATP6V1H (101375398): V-type proton ATPase subunit H isoform X1 [K02144]
- ATP6V1A (101365768): V-type proton ATPase catalytic subunit A [K02145; EC 7.1.2.2]
- ATP6V1B2 (101379692): V-type proton ATPase subunit B, brain isoform [K02147]
- ATP6V1B1 (101386479): V-type proton ATPase subunit B, kidney isoform isoform X1 [K02147]
- ATP6V1C2 (101374595): V-type proton ATPase subunit C 2 isoform X1 [K02148]
- ATP6V1C1 (101379625): V-type proton ATPase subunit C 1 isoform X1 [K02148]
- ATP6V1D (101363014): V-type proton ATPase subunit D [K02149]
- ATP6V1E2 (101363332): V-type proton ATPase subunit E 2 [K02150]
- ATP6V1E1 (101370142): V-type proton ATPase subunit E 1 isoform X1 [K02150]
- 101383455: V-type proton ATPase subunit E 1-like isoform X1 [K02150]
- ATP6V1F (101383372): V-type proton ATPase subunit F [K02151]
- ATP6V1G2 (101366940): V-type proton ATPase subunit G 2 isoform X1 [K02152]
- ATP6V1G3 (101382997): V-type proton ATPase subunit G 3 [K02152]
- 101384010: V-type proton ATPase subunit G 1-like isoform X1 [K02152]
- ATP6V1G1 (101384685): V-type proton ATPase subunit G 1 [K02152]
- FZD2 (101368846): frizzled-2 [K02235]
- FZD3 (101377153): frizzled-3 [K02329]
- DVL1 (101362760): segment polarity protein dishevelled homolog DVL-1 isoform X1 [K02353]
- DVL2 (101375453): segment polarity protein dishevelled homolog DVL-2 isoform X1 [K02353]
- DVL3 (101380123): segment polarity protein dishevelled homolog DVL-3 isoform X1 [K02353]
- FZD4 (101374073): frizzled-4 [K02354]
- FZD8 (101364672): frizzled-8 [K02375]
- FZD5 (101381761): frizzled-5 [K02375]
- FZD6 (101378848): frizzled-6 isoform X1 [K02376]
- FZD7 (101381417): frizzled-7 [K02432]
- FZD1 (101383526): frizzled-1 [K02432]
- PIK3R1 (101370100): phosphatidylinositol 3-kinase regulatory subunit alpha isoform X1 [K02649]
- PIK3R2 (101371800): phosphatidylinositol 3-kinase regulatory subunit beta [K02649]
- PIK3R3 (101374787): phosphatidylinositol 3-kinase regulatory subunit gamma [K02649]
- PRKCA (101386060): protein kinase C alpha type [K02677; EC 2.7.11.13]
- 101367134: GTPase HRas-like [K02833]
- HRAS (101372786): GTPase HRas isoform X1 [K02833]
- FZD9 (101368911): frizzled-9 [K02842]
- FZD10 (101371262): frizzled-10 [K02842]
- RPS6 (101377322): 40S ribosomal protein S6 isoform X1 [K02991]
- LRP6 (101385538): low-density lipoprotein receptor-related protein 6 isoform X1 [K03068]
- LRP5 (101386248): low-density lipoprotein receptor-related protein 5 [K03068]
- GSK3B (101365718): glycogen synthase kinase-3 beta isoform X1 [K03083; EC 2.7.11.26]
- SOS1 (101369947): son of sevenless homolog 1 isoform X1 [K03099]
- SOS2 (101385114): son of sevenless homolog 2 isoform X1 [K03099]
- TNF (101368209): tumor necrosis factor [K03156]
- TNFRSF1A (101386839): tumor necrosis factor receptor superfamily member 1A [K03158]
- WNT1 (101370511): proto-oncogene Wnt-1 [K03209]
- EIF4B (101373572): eukaryotic translation initiation factor 4B isoform X1 [K03258]
- EIF4E1B (101365198): eukaryotic translation initiation factor 4E type 1B [K03259]
- EIF4E (101370155): eukaryotic translation initiation factor 4E [K03259]
- EIF4E2 (101375246): eukaryotic translation initiation factor 4E type 2 isoform X1 [K03259]
- SKP2 (101383205): S-phase kinase-associated protein 2 isoform X1 [K03875]
- GRB2 (101362094): growth factor receptor-bound protein 2 isoform X1 [K04364]
- BRAF (101377465): serine/threonine-protein kinase B-raf [K04365; EC 2.7.11.1]
- RAF1 (101372149): RAF proto-oncogene serine/threonine-protein kinase isoform X2 [K04366; EC 2.7.11.1]
- MAP2K1 (101365373): dual specificity mitogen-activated protein kinase kinase 1 isoform X1 [K04368; EC 2.7.12.2]
- MAP2K2 (101376586): dual specificity mitogen-activated protein kinase kinase 2 [K04369; EC 2.7.12.2]
- LAMTOR3 (101366818): ragulator complex protein LAMTOR3 [K04370]
- MAPK1 (101372573): mitogen-activated protein kinase 1 isoform X1 [K04371; EC 2.7.11.24]
- MAPK3 (101382213): mitogen-activated protein kinase 3 isoform X1 [K04371; EC 2.7.11.24]
- RPS6KA3 (101362329): ribosomal protein S6 kinase alpha-3 isoform X2 [K04373; EC 2.7.11.1]
- RPS6KA1 (101374068): ribosomal protein S6 kinase alpha-1 isoform X3 [K04373; EC 2.7.11.1]
- RPS6KA2 (101375077): ribosomal protein S6 kinase alpha-2 isoform X3 [K04373; EC 2.7.11.1]
- RPS6KA6 (101384669): ribosomal protein S6 kinase alpha-6 [K04373; EC 2.7.11.1]
- AKT2 (101374757): RAC-beta serine/threonine-protein kinase isoform X1 [K04456; EC 2.7.11.1]
- AKT3 (101382320): RAC-gamma serine/threonine-protein kinase isoform X1 [K04456; EC 2.7.11.1]
- AKT1 (101383166): RAC-alpha serine/threonine-protein kinase isoform X1 [K04456; EC 2.7.11.1]
- CHUK (101364103): inhibitor of nuclear factor kappa-B kinase subunit alpha [K04467; EC 2.7.11.10]
- RHOA (101383468): transforming protein RhoA isoform X1 [K04513]
- INS (101383590): insulin [K04526]
- INSR (101363371): insulin receptor isoform X1 [K04527; EC 2.7.10.1]
- RPS6KB1 (101365998): ribosomal protein S6 kinase beta-1 isoform X1 [K04688; EC 2.7.11.1]
- RPS6KB2 (101381996): ribosomal protein S6 kinase beta-2 isoform X2 [K04688; EC 2.7.11.1]
- IGF1R (101386211): insulin-like growth factor 1 receptor [K05087; EC 2.7.10.1]
- IGF1 (101386334): insulin-like growth factor I isoform X1 [K05459]
- PDPK1 (101378353): 3-phosphoinositide-dependent protein kinase 1 isoform X1 [K06276; EC 2.7.11.1]
- SLC3A2 (101380055): 4F2 cell-surface antigen heavy chain [K06519]
- PRKAA1 (101372712): 5'-AMP-activated protein kinase catalytic subunit alpha-1 [K07198; EC 2.7.11.31]
- PRKAA2 (101379000): 5'-AMP-activated protein kinase catalytic subunit alpha-2 isoform X1 [K07198; EC 2.7.11.31]
- MTOR (101363844): LOW QUALITY PROTEIN: serine/threonine-protein kinase mTOR [K07203; EC 2.7.11.1]
- RPTOR (101384799): regulatory-associated protein of mTOR isoform X1 [K07204]
- EIF4EBP1 (101386736): eukaryotic translation initiation factor 4E-binding protein 1 [K07205]
- TSC1 (101363167): hamartin isoform X2 [K07206]
- TSC2 (101371494): tuberin isoform X1 [K07207]
- RHEB (101363732): GTP-binding protein Rheb isoform X1 [K07208]
- IKBKB (101375346): inhibitor of nuclear factor kappa-B kinase subunit beta isoform X1 [K07209; EC 2.7.11.10]
- STK11 (101376688): serine/threonine-protein kinase STK11 [K07298; EC 2.7.11.1]
- KRAS (101370458): GTPase KRas isoform X2 [K07827]
- NRAS (101363525): GTPase NRas [K07828]
- MLST8 (101373648): target of rapamycin complex subunit LST8 [K08266]
- RICTOR (101377024): rapamycin-insensitive companion of mTOR [K08267]
- ULK2 (101364115): serine/threonine-protein kinase ULK2 [K08269; EC 2.7.11.1]
- DDIT4 (101367999): DNA damage-inducible transcript 4 protein [K08270]
- STRADA (101373733): STE20-related kinase adapter protein alpha [K08271]
- CAB39 (101368018): calcium binding protein 39 [K08272]
- CAB39L (101382424): calcium binding protein 39 [K08272]
- 101371328: folliculin [K09594]
- FLCN (101376827): folliculin [K09594]
- CLIP1 (101373415): CAP-Gly domain-containing linker protein 1 isoform X1 [K10421]
- TELO2 (101362233): telomere length regulation protein TEL2 homolog [K11137]
- SGK1 (101378055): serine/threonine-protein kinase Sgk1 isoform X1 [K13302; EC 2.7.11.1]
- SLC7A5 (101363456): solute carrier family 7 (L-type amino acid transporter), member 5 [K13780]
- SEC13 (101368765): protein SEC13 homolog isoform X1 [K14004]
- SEH1L (101382645): nucleoporin SEH1 isoform X1 [K14299]
- SLC38A9 (101369894): solute carrier family 38 (sodium-coupled neutral amino acid transporter), member 9 [K14995]
- RNF152 (101371371): E3 ubiquitin-protein ligase RNF152 [K15705; EC 2.3.2.27]
- LPIN1 (101371197): phosphatidate phosphatase LPIN1 isoform X2 [K15728; EC 3.1.3.4]
- LPIN2 (101373595): phosphatidate phosphatase LPIN2 [K15728; EC 3.1.3.4]
- LPIN3 (101380144): phosphatidate phosphatase LPIN3 [K15728; EC 3.1.3.4]
- IRS1 (101367978): insulin receptor substrate 1 [K16172]
- AKT1S1 (101366130): proline-rich AKT1 substrate 1 [K16184]
- RRAGA (101378575): Ras-related GTP-binding protein A/B [K16185]
- RRAGB (101380148): Ras-related GTP-binding protein A/B [K16185]
- RRAGC (101370032): Ras-related GTP-binding protein C/D [K16186]
- RRAGD (101373077): Ras-related GTP-binding protein C/D [K16186]
- 101379441: ragulator complex protein LAMTOR5 [K16344]
- LAMTOR5 (101386892): ragulator complex protein LAMTOR5 [K16344]
- STRADB (101364943): STE20-related kinase adapter protein beta [K17532]
- PRKCB (101380879): protein kinase C beta type isoform X1 [K19662; EC 2.7.11.13]
- PRKCG (101363254): protein kinase C gamma type isoform X1 [K19663; EC 2.7.11.13]
- GRB10 (101363885): growth factor receptor-bound protein 10 [K20064]
- SESN2 (101386253): sestrin-2 [K20394]
- TBC1D7 (101382538): TBC1 domain family member 7 [K20396]
- LAMTOR1 (101363660): ragulator complex protein LAMTOR1 [K20397]
- LAMTOR2 (101384516): ragulator complex protein LAMTOR2 [K20398]
- LAMTOR4 (101372479): ragulator complex protein LAMTOR4 [K20399]
- FNIP1 (101379449): folliculin-interacting protein 1 [K20400]
- FNIP2 (101373768): folliculin-interacting protein 2 [K20401]
- DEPTOR (101377058): DEP domain-containing mTOR-interacting protein [K20402]
- TTI1 (101370854): TELO2-interacting protein 1 [K20403]
- DEPDC5 (101386869): SEA/GATOR complex protein SEA1/DEPDC5 [K20404]
- NPRL2 (101371678): nitrogen permease regulator 2 [K20405]
- NPRL3 (101371694): nitrogen permease regulator 3 [K20406]
- MIOS (101378707): SEA/GATOR complex protein SEA4/MIOS [K20407]
- WDR24 (101379816): SEA/GATOR complex protein SEA2/WDR24 [K20408]
- WDR59 (101386834): SEA/GATOR complex protein SEA3/WDR59 [K20409]
- MAPKAP1 (101379371): target of rapamycin complex 2 subunit MAPKAP1/AVO1 [K20410]
- PRR5L (101362663): proline-rich protein 5 [K20411]
- PRR5 (101378539): proline-rich protein 5 [K20411]
- ULK1 (101366573): serine/threonine-protein kinase ULK1 [K21357; EC 2.7.11.1]
- CASTOR1 (101375275): cytosolic arginine sensor for mTORC1 subunit 1 [K23080]
- CASTOR2 (101380584): cytosolic arginine sensor for mTORC1 subunit 2 [K23081]

The pathway described above: mTOR signaling pathway - Odobenus rosmarus divergens (Pacific walrus)
KEGG pathway oro04150
Class: Environmental Information Processing > Signal transduction

The mammalian (mechanistic) target of rapamycin (mTOR) is a highly conserved serine/threonine protein kinase, which exists in two complexes termed mTOR complex 1 (mTORC1) and 2 (mTORC2). mTORC1 contains mTOR, Raptor, PRAS40, Deptor, mLST8, Tel2 and Tti1. mTORC1 is activated by the presence of growth factors, amino acids, energy status, stress and oxygen levels to regulate several biological processes, including lipid metabolism, autophagy, protein synthesis and ribosome biogenesis. On the other hand, mTORC2, which consists of mTOR, mSin1, Rictor, Protor, Deptor, mLST8, Tel2 and Tti1, responds to growth factors and controls cytoskeletal organization, metabolism and survival.
